MapMan bin: RNA biosynthesis > RNA polymerase III-dependent transcription > TFIIIf transcription factor heterodimer
Species: Panicum hallii
Database: MapMan bin assignment (PLAZA 5.0)
Identifier: 15.4.6
Parent bin: RNA biosynthesis > RNA polymerase III-dependent transcription
Child terms with annotated genes: RNA biosynthesis > RNA polymerase III-dependent transcription > TFIIIf transcription factor heterodimer > small subunit (1); RNA biosynthesis > RNA polymerase III-dependent transcription > TFIIIf transcription factor heterodimer > large subunit (3)

RNA biosynthesis > RNA polymerase III-dependent transcription > TFIIIf transcription factor heterodimer > small subunit (1):
- Pahal.6G122700

RNA biosynthesis > RNA polymerase III-dependent transcription > TFIIIf transcription factor heterodimer > large subunit (3):
- Pahal.7G128400
- Pahal.5G062300
- Pahal.1G245200
